Bradyrhizobium sp. 63_E2_N1_3

Carbohydrate-active enzymes of this genome, by CAZy family (locus or protein name [GenBank protein]).
Taxonomy ID: 3240373
Lineage: cellular organisms; Bacteria; Pseudomonadati; Pseudomonadota; Alphaproteobacteria; Hyphomicrobiales; Nitrobacteraceae; Bradyrhizobium; unclassified Bradyrhizobium
Glycoside Hydrolases (GH) in 45 proteins; GlycosylTransferases (GT) in 63 proteins; Polysaccharide Lyases (PL) in 1 proteins; Carbohydrate Esterases (CE) in 7 proteins; Carbohydrate-Binding Modules (CBM) in 5 proteins

GH1 (2): AB7531_39455 [XZB54085.1]; AB7531_12925 [XZB49098.1]
GH3 (2): AB7531_21115 (NagZ) [XZB50633.1]; AB7531_38615 [XZB53928.1]
GH5 (2): AB7531_30310 [XZB52354.1]; AB7531_28235 [XZB51958.1]
GH10 (1): AB7531_36300 [XZB53486.1]
GH13 (4): AB7531_08840 [XZB48344.1]; AB7531_08815 (TreY) [XZB48339.1]; AB7531_08835 (TreS) [XZB48343.1]; AB7531_42100 [XZB54965.1]
GH15 (1): AB7531_08850 [XZB48346.1]
GH16 (1): AB7531_39460 [XZB54086.1]
GH17 (2): AB7531_04305 [XZB54667.1]; AB7531_21750 [XZB50749.1]
GH17+GT2 (1): AB7531_21740 [XZB50747.1]
GH23 (7): AB7531_16615 [XZB49799.1]; AB7531_19095 [XZB50260.1]; AB7531_13680 [XZB49235.1]; AB7531_20980 [XZB50607.1]; AB7531_12050 [XZB54741.1]; AB7531_18755 [XZB50196.1]; AB7531_09480 [XZB48465.1]
GH33 (1): AB7531_33550 [XZB52967.1]
GH39 (1): AB7531_35230 [XZB54920.1]
GH77 (1): AB7531_08845 (MalQ) [XZB48345.1]
GH79 (1): AB7531_08605 [XZB48298.1]
GH102 (1): AB7531_01205 (MltA) [XZB46915.1]
GH103 (7): AB7531_27095 [XZB51747.1]; AB7531_24175 [XZB51197.1]; AB7531_37155 [XZB53648.1]; AB7531_34870 [XZB53221.1]; AB7531_09305 [XZB48431.1]; AB7531_06195 [XZB47850.1]; AB7531_21320 [XZB50667.1]
GH130 (1): AB7531_18735 [XZB50192.1]
GH172 (1): AB7531_27115 [XZB51751.1]
GH176 (1): AB7531_33165 [XZB52896.1]
GHnc (4): AB7531_08240 [XZB48230.1]; AB7531_35255 [XZB53293.1]; AB7531_26090 [XZB51557.1]; AB7531_12385 [XZB48996.1]
GT1 (3): AB7531_33615 [XZB52980.1]; AB7531_03200 [XZB47285.1]; AB7531_30715 [XZB52433.1]
GT2 (13): AB7531_15935 [XZB49671.1]; AB7531_38400 [XZB54940.1]; AB7531_29855 [XZB52266.1]; AB7531_14015 [XZB49297.1]; AB7531_41710 [XZB54510.1]; AB7531_38165 [XZB53840.1]; AB7531_30720 [XZB52434.1]; AB7531_35940 [XZB53417.1]; AB7531_34800 [XZB53207.1]; AB7531_28245 [XZB51960.1]; AB7531_15370 [XZB49560.1]; AB7531_38405 [XZB53886.1]; AB7531_23305 [XZB51030.1]
GT4 (20): AB7531_23060 [XZB50986.1]; AB7531_13980 [XZB49291.1]; AB7531_35250 [XZB53292.1]; AB7531_14490 [XZB49387.1]; AB7531_14320 [XZB49356.1]; AB7531_18730 [XZB50191.1]; AB7531_14050 [XZB49304.1]; AB7531_35215 [XZB53286.1]; AB7531_33175 [XZB52898.1]; AB7531_24525 [XZB51264.1]; AB7531_09575 [XZB48484.1]; AB7531_29930 [XZB52281.1]; AB7531_35210 [XZB53285.1]; AB7531_30335 [XZB52359.1]; AB7531_28290 [XZB51969.1]; AB7531_14080 [XZB49310.1]; AB7531_24535 [XZB51266.1]; AB7531_35235 [XZB53289.1]; AB7531_19875 [XZB50396.1]; AB7531_35240 [XZB53290.1]
GT5 (2): AB7531_10555 (GlgA) [XZB48667.1]; AB7531_33070 (GlgA) [XZB52878.1]
GT9 (1): AB7531_14335 (WaaF) [XZB49359.1]
GT19 (1): AB7531_20610 (LpxB) [XZB50537.1]
GT20 (1): AB7531_03050 [XZB47256.1]
GT26 (2): AB7531_38420 [XZB53889.1]; AB7531_28295 [XZB51970.1]
GT28 (1): AB7531_09760 (MurG) [XZB48519.1]
GT30 (1): AB7531_38095 [XZB53826.1]
GT32 (1): AB7531_02155 [XZB47088.1]
GT35 (1): AB7531_04400 [XZB47508.1]
GT39 (1): AB7531_35035 [XZB53253.1]
GT51 (5): AB7531_42055 [XZB54576.1]; AB7531_31445 [XZB52570.1]; AB7531_24570 [XZB51273.1]; AB7531_23320 (PbpC) [XZB51033.1]; AB7531_41865 (MtgA) [XZB54541.1]
GT119 (1): AB7531_09755 (FtsW) [XZB48518.1]
GT121 (3): AB7531_24540 [XZB51267.1]; AB7531_09665 [XZB48501.1]; AB7531_14350 [XZB49362.1]
GT133 (1): AB7531_14045 [XZB49303.1]
GTnc (4): AB7531_41690 [XZB54506.1]; AB7531_31650 (fragment) [XZB52608.1]; AB7531_34480 [XZB53147.1]; AB7531_14360 [XZB49364.1]
PL12 (1): AB7531_14060 [XZB49306.1]
CE4 (5): AB7531_01815 [XZB47024.1]; AB7531_25290 [XZB51407.1]; AB7531_18555 [XZB50156.1]; AB7531_13010 (PuuE) [XZB49115.1]; AB7531_18560 [XZB50157.1]
CE9 (1): AB7531_11305 [XZB48800.1]
CE11 (1): AB7531_09795 (LpxC) [XZB48526.1]
CBM48+GH13 (3): AB7531_08820 (TreZ) [XZB48340.1]; AB7531_08830 (GlgB) [XZB48342.1]; AB7531_08825 (GlgX) [XZB48341.1]
CBM50 (1): AB7531_02905 [XZB47229.1]
CBM50+CBM50 (1): AB7531_21170 [XZB50644.1]